Hopanoid biosynthesis in Streptomyces aquilus

Class: Secondary metabolite biosynthesis. Proteins placed by automatic annotation (unreviewed entries).

Other members. Genes: shc (EJC51_39490, A0A3Q9C4R9)
